A KEGG organism pathway
Organism: Streptomyces subrutilus (Prokaryotes > Bacteria > Actinomycetota > Streptomyces)
Genes are placed on KEGG's reference pathway by orthology. The organism may not use every step.

Reaction sequence 1:
1. D-Glucose 1-phosphate => dTDP-glucose. dTTP + D-Glucose 1-phosphate <=> Diphosphate + dTDP-glucose (R02328, EC 2.7.7.24). Catalysed by glucose-1-phosphate thymidylyltransferase: CP968_05815, rfbA (CP968_14015).
2. dTDP-glucose => dTDP-4-oxo-6-deoxy-D-glucose. dTDP-glucose <=> dTDP-4-oxo-6-deoxy-D-glucose + H2O (R06513, EC 4.2.1.46). Catalysed by dTDP-glucose 4,6-dehydratase: rfbB (CP968_14010).
3. dTDP-4-oxo-6-deoxy-D-glucose <=> dTDP-4-dehydro-beta-L-rhamnose (R06514, EC 5.1.3.13). Catalysed by dTDP-4-dehydrorhamnose 3,5-epimerase: CP968_05755, rfbC (CP968_14020).
4. dTDP-4-dehydro-beta-L-rhamnose => dTDP-L-rhamnose. dTDP-L-rhamnose + NADP+ <=> dTDP-4-dehydro-beta-L-rhamnose + NADPH + H+ (R02777, EC 1.1.1.133). Catalysed by dTDP-4-dehydrorhamnose reductase: rfbD (CP968_14005).

Reaction sequence 2:
1. GDP-mannose => GDP-4-dehydro-6-deoxy-D-mannose. GDP-mannose <=> GDP-4-dehydro-6-deoxy-D-mannose + H2O (R00888, EC 4.2.1.47). Catalysed by GDPmannose 4,6-dehydratase: gmd (CP968_10580).
2. GDP-4-dehydro-6-deoxy-D-mannose => GDP-L-fucose. GDP-L-fucose + NADP+ <=> GDP-4-dehydro-6-deoxy-D-mannose + NADPH + H+ (R05692, EC 1.1.1.271). Catalysed by GDP-L-fucose synthase: CP968_10585.

Further reactions:
- UDP-glucose => UDP-glucuronate. UDP-glucose + H2O + 2 NAD+ <=> UDP-glucuronate + 2 NADH + 2 H+ (R00286, EC 1.1.1.22). Catalysed by UDPglucose 6-dehydrogenase: CP968_20230.
- N-Acetyl-D-mannosamine 6-phosphate <=> N-Acetylneuraminate 9-phosphate. N-Acetylneuraminate 9-phosphate + Orthophosphate <=> N-Acetyl-D-mannosamine 6-phosphate + Phosphoenolpyruvate + H2O (R04435, EC 2.5.1.56). Catalysed by N-acetylneuraminate synthase: CP968_13205.
- D-Glucose 1-phosphate <=> CDP-glucose. CTP + D-Glucose 1-phosphate <=> Diphosphate + CDP-glucose (R00956, EC 2.7.7.33). Catalysed by glucose-1-phosphate cytidylyltransferase: CP968_05855.
- UDP-N-acetyl-alpha-D-glucosamine => UDP-N-acetyl-2-amino-2-deoxy-D-glucuronate. UDP-N-acetyl-alpha-D-glucosamine + 2 NAD+ + H2O <=> UDP-N-acetyl-2-amino-2-deoxy-D-glucuronate + 2 NADH + 2 H+ (R00421, EC 1.1.1.136). Catalysed by UDP-N-acetyl-D-glucosamine dehydrogenase: CP968_07740, CP968_13635.
- UDP-2-acetamido-3-amino-2,3-dideoxy-alpha-D-glucuronate => UDP-2,3-diacetamido-2,3-dideoxy-alpha-D-glucuronate. Acetyl-CoA + UDP-2-acetamido-3-amino-2,3-dideoxy-alpha-D-glucuronate <=> CoA + UDP-2,3-diacetamido-2,3-dideoxy-alpha-D-glucuronate (R10100, EC 2.3.1.201). Catalysed by UDP-2-acetamido-3-amino-2,3-dideoxy-glucuronate N-acetyltransferase: CP968_07755.
- N-Acetyl-D-mannosamine => N-Acetylneuraminate. N-Acetylneuraminate + Orthophosphate <=> N-Acetyl-D-mannosamine + Phosphoenolpyruvate + H2O (R01804, EC 2.5.1.56). Catalysed by N-acetylneuraminate synthase: CP968_13205.
- UDP-N-acetyl-alpha-D-glucosamine <=> UDP-N-acetyl-D-mannosamine (R00420, EC 5.1.3.14). Catalysed by UDP-N-acetylglucosamine 2-epimerase (non-hydrolysing): CP968_07735.
- D-Mannose 1-phosphate <=> GDP-mannose. GTP + D-Mannose 1-phosphate <=> Diphosphate + GDP-mannose (R00885, EC 2.7.7.13). Catalysed by mannose-1-phosphate guanylyltransferase: CP968_20240; mannose-1-phosphate guanylyltransferase / phosphomannomutase: CP968_27715.
- D-Glucose 1-phosphate <=> UDP-glucose. UTP + D-Glucose 1-phosphate <=> Diphosphate + UDP-glucose (R00289, EC 2.7.7.9). Catalysed by UTP--glucose-1-phosphate uridylyltransferase: galU (CP968_19725).
- N-Acetyl-alpha-D-glucosamine 1-phosphate => UDP-N-acetyl-alpha-D-glucosamine. UTP + N-Acetyl-alpha-D-glucosamine 1-phosphate <=> Diphosphate + UDP-N-acetyl-alpha-D-glucosamine (R00416, EC 2.7.7.23). Catalysed by bifunctional UDP-N-acetylglucosamine pyrophosphorylase / glucosamine-1-phosphate N-acetyltransferase: glmU (CP968_19940).

Compounds on the reference map, across all species:
UDP-glucose; UDP-N-acetyl-alpha-D-glucosamine; UDP-alpha-D-galactose; D-Fructose 6-phosphate; GDP-mannose; D-Glucose 1-phosphate; CMP-N-acetylneuraminate; UDP-glucuronate; UDP-N-acetyl-D-galactosamine; N-Acetylneuraminate; D-Mannose 6-phosphate; GDP-L-fucose; CDP-glucose; UDP-D-galacturonate; D-Mannose 1-phosphate; N-Acetyl-D-mannosamine; dTDP-4-dehydro-beta-L-rhamnose; dTDP-glucose; UDP-N-acetyl-D-mannosamine; CDP-4-dehydro-6-deoxy-D-glucose; GDP-4-dehydro-6-deoxy-D-mannose; CDP-abequose; UDP-L-iduronate; GDP-6-deoxy-D-talose; GDP-6-deoxy-D-mannose; dTDP-6-deoxy-beta-L-talose; dTDP-L-rhamnose; CDP-3,6-dideoxy-D-glucose; CDP-3,6-dideoxy-D-mannose; UDP-alpha-D-galactofuranose; dTDP-4-amino-4,6-dideoxy-D-glucose; CDP-4-dehydro-3,6-dideoxy-D-glucose; dTDP-4-amino-4,6-dideoxy-D-galactose; N-Acetyl-alpha-D-glucosamine 1-phosphate; UDP-N-acetyl-2-amino-2-deoxy-D-glucuronate; UDP-2-acetamido-4-dehydro-2,6-dideoxyglucose; UDP-2-acetamido-4-amino-2,4,6-trideoxy-alpha-D-glucose; dTDP-4-acetamido-4,6-dideoxy-D-glucose; UDP-N-acetyl-D-mannosaminouronate; dTDP-D-fucose; dTDP-4-oxo-6-deoxy-D-glucose; dTDP-3-oxo-6-deoxy-D-glucose; dTDP-3-amino-3,6-dideoxy-D-glucose; UDP-N-acetyl-D-galactosaminuronic acid; CDP-4-dehydro-3,6-dideoxy-D-glucose epimer; CDP-ascarylose; UDP-2,3-diacetamido-2,3-dideoxy-alpha-D-glucuronate; UDP-2,3-diacetamido-2,3-dideoxy-alpha-D-mannuronate; UDP-2-acetamido-2,6-dideoxy-beta-L-arabino-hexos-4-ulose; dTDP-3-amino-3,6-dideoxy-alpha-D-galactopyranose; dTDP-3-dehydro-6-deoxy-alpha-D-galactopyranose; UDP-4-amino-4,6-dideoxy-N-acetyl-beta-L-altrosamine; UDP-2,4-bis(acetamido)-2,4,6-trideoxy-beta-L-altropyranose; 2,4-Bis(acetamido)-2,4,6-trideoxy-beta-L-altropyranose; Pseudaminic acid; CMP-pseudaminic acid; dTDP-3-acetamido-3,6-dideoxy-alpha-D-galactopyranose; UDP-2-acetamido-3-amino-2,3-dideoxy-alpha-D-glucuronate; UDP-2-acetamido-2-deoxy-alpha-D-ribo-hex-3-uluronate; dTDP-4-acetamido-4,6-dideoxy-alpha-D-galactose; GDP-4-dehydro-3,6-dideoxy-alpha-D-mannose; GDP-beta-L-colitose; GDP-4-amino-4,6-dideoxy-alpha-D-mannose; GDP-4-acetamido-4,6-dideoxy-alpha-D-mannose; dTDP-alpha-D-fucofuranose; UDP-2-acetamido-2,6-dideoxy-beta-L-talose; UDP-2-acetamido-2,6-dideoxy-beta-L-lyxo-4-hexulose; UDP-N-acetyl-beta-L-fucosamine; UDP-2-acetamido-2-deoxy-alpha-D-galacturonamide; UDP-2,3-dideoxy-2-acetamido-3-acetamidino-alpha-D-mannuronic acid; UDP-2-acetamido-4-(D-alanylamino)-2,4,6-trideoxy-alpha-D-glucopyranose; UDP-2-acetamido-4-(D-alanylamino)-2,4,6-trideoxy-alpha-D-mannopyranose; 2-Acetamido-4-(D-alanylamino)-2,4,6-trideoxy-D-mannopyranose; 5-N-Acetyl-7-N-(D-alanyl)-legionaminic acid; CMP-5-N-acetyl-7-N-(D-alanyl)-legionaminic acid; UDP-2,4-diacetamido-2,4,6-trideoxy-beta-L-idose; UDP-2,4-diacetamido-2,4,6-trideoxy-beta-L-gulose; 2,4-Diacetamido-2,4,6-trideoxy-beta-L-gulose; 5,7-Diacetamido-3,5,7,9-tetradeoxy-L-glycero-D-galacto-non-2-ulosonic acid; CMP-5,7-diacetamido-3,5,7,9-tetradeoxy-L-glycero-D-galacto-non-2-ulosonic acid; dTDP-3-acetamido-3,6-dideoxy-alpha-D-glucose; UDP-2-acetamido-2,6-dideoxy-beta-L-mannose; UDP-2-acetamido-2,6-dideoxy-beta-L-glucose; UDP-2-acetamido-2,6-dideoxy-alpha-D-galactose; UDP-2-acetamido-2,6-dideoxy-alpha-D-glucose; UDP-2,6-dideoxy-2-acetamidino-beta-L-galactose; UDP-4-amino-4,6-dideoxy-N-acetyl-beta-L-idosamine; GDP-N-formyl-alpha-D-perosamine; UDP-2-acetamido-4-amino-2,4,6-trideoxy-D-galactose; UDP-2-acetamido-2-deoxy-L-altruronic acid

The pathway described above: O-Antigen nucleotide sugar biosynthesis - Streptomyces subrutilus
KEGG pathway ssub00541
Class: Metabolism > Glycan biosynthesis and metabolism

The O-antigen is a repetitive glycan polymer with a repeat unit of two to six sugar residues, and comprises the outermost and immunogenic domain of the lipopolysaccharide (map00540). Most of the sugar residues are derived from nucleotide sugars and the genes for their biosynthesis seem to be well conserved among Gram-negative bacterial species. They include UDP-sugars synthesized from Glc-1P via UDP-Glc or from GlcNAc-1P via UDP-GlcNAc, GDP-sugars synthesized from Fru-6P via GDP-Man, and dTDP-sugars and CDP-sugars synthesized from Glc-1P via dTDP-Glc and CDP-Glc, respectively. CMP-sugars are also synthesized from UDP-GlcNAc. The O-antigen nucleotide sugar biosynthesis genes often form gene clusters with glycosyltransferase genes and other processing genes such as for translocation and polymerization.

Modules complete in this genome:
- dTDP-L-Rha biosynthesis, Glc-1P => dTDP-L-Rha (M00793)
- GDP-L-Fuc biosynthesis, GDP-Man => GDP-L-Fuc (M01016)
- GDP-D-Rha4N biosynthesis, Fru-6P => GDP-D-Rha4N (M01006)

Related pathways:
- Amino sugar and nucleotide sugar metabolism
